MapMan bin: External stimuli response > salinity > SOS (Salt Overly Sensitive) signalling pathway > sodium:proton antiporter (SOS1)
Species: Brachypodium distachyon
Database: MapMan bin assignment (PLAZA 5.0)
Identifier: 26.6.1.2
Parent bin: External stimuli response > salinity > SOS (Salt Overly Sensitive) signalling pathway

Genes assigned to this bin (1):
- LOC100844706 (sodium/hydrogen exchanger 8)
